A KEGG organism pathway
Organism: Struthio camelus australis (South African ostrich) (Eukaryotes > Animals > Birds > Palaeognathae)
Derived from the reference map by orthology, which does not show that the pathway is active here.

Interactions and regulation (reference wiring, genes placed by orthology)
  Key: -> activation, -| inhibition, => induced expression, =| repressed expression, --- binding, -+- dissociation, ..> indirect effect, -/- lost interaction, ... state change.
  L-Noradrenaline -> ADRB2
  ADRB2 -> GNAS; GNAI3/GNAI1/GNAI2
  GNAS -> ADCY1 group (ADCY1, ADCY2, ADCY5, ADCY7, ADCY8, ADCY9)
  ADCY1 group -> RAPGEF3/RAPGEF4
  RAPGEF3/RAPGEF4 -> MAPK11 group (MAPK11, MAPK12, MAPK13, MAPK14)
  GNAI3/GNAI1/GNAI2 -> MAPK1; PIK3CG/PIK3R6/PIK3R5
  PIK3CG/PIK3R6/PIK3R5 -> AKT3/AKT2/AKT1
  L-Adrenaline -> ADRB2
  Isoproterenol -> ADRB2
  KCNK2 --- POPDC2
  3',5'-Cyclic AMP -> PRKACB; POPDC2
  PRKACB -> ATP1A1 group (ATP1A1, ATP1B4, ATP1B3, ATP1B1, 104139719 [ATP1A]); SLC9A1; KCNQ1/KCNE1/104146601 [KCNQ1]; ATP2B4 group (ATP2B4, ATP2B2, ATP2B1, 104147538 [ATP2B]); SLC8A1/SLC8A3; 104148556 [SCN5A]; CACNA1C group (CACNA1C, CACNA1D, CACNA1S, CACNB1, CACNB2, CACNB4, CACNA2D1, CACNA2D3, CACNA2D4, CACNG1, CACNG2, CACNG3, CACNG4, CACNG5); RYR2; PLN; 104144384 [PPP1R1A]; CREB1 group (CREB1, ATF2, ATF4, CREB3L3, CREB3L1, CREB3, CREB3L2, CREB5) (phosphorylation)
  PLN --- ATP2A3/ATP2A2/104142157 [ATP2A]
  104144384 [PPP1R1A] -| PPP1CB/PPP1CC/104139500 [PPP1C]
  PPP1CB/PPP1CC/104139500 [PPP1C] -> PLN (dephosphorylation)
  PPP2CB group (PPP2CB, PPP2CA, PPP2R2B, PPP2R2C, PPP2R2A, PPP2R2D, PPP2R3A, PPP2R3B, PPP2R3C, PPP2R5A, PPP2R5D, PPP2R5E, PPP2R5C) -| CACNA1C group; RYR2 (dephosphorylation)
  Calcium cation -> CALM2/CALM1/CALML4; RYR2
  CALM2/CALM1/CALML4 -> CAMK2D/CAMK2G/CAMK2A
  CAMK2D/CAMK2G/CAMK2A -> 104148556 [SCN5A]; CACNA1C group; RYR2 (phosphorylation)
  PPP1CB/PPP1CC/104139500 [PPP1C] -| CACNA1C group; RYR2 (dephosphorylation)
  Calcium cation --- TNNC1
  TNNC1 --- TNNT2
  TNNT2 -+- ACTC1/104152862 [ACTC1]
  ACTC1/104152862 [ACTC1] --- MYL2 group (MYL2, MYL3, MYL4, 104147303 [MYH6_7])
  PPP2CB group -| 104144384 [PPP1R1A] (dephosphorylation)
  CREM -| BCL2; CREB1 group
  L-Noradrenaline -> ADRA1A/ADRA1B/ADRA1D
  ADRA1A/ADRA1B/ADRA1D -> GNAQ
  GNAQ -> PLCB1/PLCB4/PLCB2
  PLCB1/PLCB4/PLCB2 -> Diacylglycerol; D-myo-Inositol 1,4,5-trisphosphate
  Diacylglycerol -> PRKCA
  PRKCA -> 104144384 [PPP1R1A] (phosphorylation)
  PRKCA -> MAPK1
  MAPK1 -> RPS6KA5
  RPS6KA5 -> CREB1 group (phosphorylation)
  L-Adrenaline -> ADRA1A/ADRA1B/ADRA1D
  AGT -> AGTR1/AGTR2
  AGTR1/AGTR2 -> GNAQ
  TPM1 group (TPM1, TPM2, TPM3, TPM4) --- ACTC1/104152862 [ACTC1]
  Calcium cation -> PRKCA

Genes
  ADRB2 (104142492): beta-2 adrenergic receptor [K04142]
  GNAS (104141271): guanine nucleotide-binding protein G(s) subunit alpha [K04632]
  ADCY1 (104150331): adenylate cyclase type 1 [K08041; EC 4.6.1.1]
  ADCY2 (104137842): adenylate cyclase type 2 [K08042; EC 4.6.1.1]
  ADCY5 (104151125): LOW QUALITY PROTEIN: adenylate cyclase type 5 [K08045; EC 4.6.1.1]
  ADCY7 (104146325): adenylate cyclase type 7 isoform X1 [K08047; EC 4.6.1.1]
  ADCY8 (104153703): adenylate cyclase type 8 [K08048; EC 4.6.1.1]
  ADCY9 (104143916): adenylate cyclase type 9 [K08049; EC 4.6.1.1]
  POPDC2 (104153677): popeye domain-containing protein 2 isoform X1 [K26206]
  KCNK2 (104140302): potassium channel subfamily K member 2 [K04913]
  PRKACB (104143004): cAMP-dependent protein kinase catalytic subunit beta isoform X1 [K04345; EC 2.7.11.11]
  104139719: LOW QUALITY PROTEIN: sodium/potassium-transporting ATPase subunit alpha-2-like [K01539; EC 7.2.2.13]
  ATP1A1 (104144322): sodium/potassium-transporting ATPase subunit alpha-1 [K01539; EC 7.2.2.13]
  ATP1B4 (104142209): protein ATP1B4 [K01540]
  ATP1B3 (104153199): sodium/potassium-transporting ATPase subunit beta-3 [K01540]
  ATP1B1 (104144251): sodium/potassium-transporting ATPase subunit beta-1 [K01540]
  SLC9A1 (104149003): sodium/hydrogen exchanger 1 [K05742]
  104146601: potassium voltage-gated channel subfamily KQT member 1-like isoform X1 [K04926]
  KCNQ1 (104143785): potassium voltage-gated channel subfamily KQT member 1 [K04926]
  KCNE1 (104139478): potassium voltage-gated channel subfamily E member 1 [K04894]
  ATP2B4 (104142360): LOW QUALITY PROTEIN: plasma membrane calcium-transporting ATPase 4 [K05850; EC 7.2.2.10]
  ATP2B2 (104152684): plasma membrane calcium-transporting ATPase 2 isoform X1 [K05850; EC 7.2.2.10]
  104147538: plasma membrane calcium-transporting ATPase 1-like [K05850; EC 7.2.2.10]
  ATP2B1 (104143842): plasma membrane calcium-transporting ATPase 1 isoform X1 [K05850; EC 7.2.2.10]
  SLC8A1 (104151812): sodium/calcium exchanger 1 [K05849]
  SLC8A3 (104153828): sodium/calcium exchanger 3 isoform X1 [K05849]
  104148556: sodium channel protein type 5 subunit alpha-like isoform X1 [K04838]
  CACNA1C (104147270): LOW QUALITY PROTEIN: voltage-dependent L-type calcium channel subunit alpha-1C [K04850]
  CACNA1D (104152762): voltage-dependent L-type calcium channel subunit alpha-1D [K04851]
  CACNA1S (104139284): voltage-dependent L-type calcium channel subunit alpha-1S [K04857]
  CACNB1 (104148096): LOW QUALITY PROTEIN: voltage-dependent L-type calcium channel subunit beta-1 [K04862]
  CACNB2 (104143275): voltage-dependent L-type calcium channel subunit beta-2 isoform X1 [K04863]
  CACNB4 (104138745): voltage-dependent L-type calcium channel subunit beta-4 isoform X1 [K04865]
  CACNA2D1 (104144708): voltage-dependent calcium channel subunit alpha-2/delta-1 [K04858]
  CACNA2D3 (104152729): voltage-dependent calcium channel subunit alpha-2/delta-3 isoform X1 [K04860]
  CACNA2D4 (104147383): voltage-dependent calcium channel subunit alpha-2/delta-4 [K04861]
  CACNG1 (104146828): voltage-dependent calcium channel gamma-1 subunit [K04866]
  CACNG2 (104150209): voltage-dependent calcium channel gamma-2 subunit isoform X1 [K04867]
  CACNG3 (104139179): voltage-dependent calcium channel gamma-3 subunit [K04868]
  CACNG4 (104146769): voltage-dependent calcium channel gamma-4 subunit [K04869]
  CACNG5 (104146770): voltage-dependent calcium channel gamma-5 subunit [K04870]
  CALM2 (104144979): calmodulin [K02183]
  CALM1 (104153787): LOW QUALITY PROTEIN: calmodulin [K02183]
  CALML4 (104139217): calmodulin-like protein 4 isoform X1 [K02183]
  CAMK2D (104138027): calcium/calmodulin-dependent protein kinase type II subunit delta isoform X1 [K04515; EC 2.7.11.17]
  CAMK2G (104141763): calcium/calmodulin-dependent protein kinase type II subunit gamma isoform X1 [K04515; EC 2.7.11.17]
  CAMK2A (104142190): calcium/calmodulin-dependent protein kinase type II subunit alpha [K04515; EC 2.7.11.17]
  RYR2 (104153899): LOW QUALITY PROTEIN: ryanodine receptor 2 [K04962]
  PPP2CB (104152075): serine/threonine-protein phosphatase 2A catalytic subunit beta isoform [K04382; EC 3.1.3.16]
  PPP2CA (104146932): serine/threonine-protein phosphatase 2A catalytic subunit alpha isoform [K04382; EC 3.1.3.16]
  PPP2R2B (104146964): serine/threonine-protein phosphatase 2A 55 kDa regulatory subunit B beta isoform [K04354]
  PPP2R2C (104151390): protein phosphatase 2, regulatory subunit B, gamma isoform X1 [K04354]
  PPP2R2A (104138191): serine/threonine-protein phosphatase 2A 55 kDa regulatory subunit B alpha isoform isoform X1 [K04354]
  PPP2R2D (104141287): serine/threonine-protein phosphatase 2A 55 kDa regulatory subunit B delta isoform [K04354]
  PPP2R3A (104154201): serine/threonine-protein phosphatase 2A regulatory subunit B'' subunit alpha [K11583]
  PPP2R3B (104138685): serine/threonine-protein phosphatase 2A regulatory subunit B'' subunit beta isoform X1 [K11583]
  PPP2R3C (104141569): serine/threonine-protein phosphatase 2A regulatory subunit B'' subunit gamma isoform X1 [K11583]
  PPP2R5A (104140288): serine/threonine-protein phosphatase 2A 56 kDa regulatory subunit alpha isoform [K11584]
  PPP2R5D (104142941): serine/threonine-protein phosphatase 2A 56 kDa regulatory subunit delta isoform isoform X1 [K11584]
  PPP2R5E (104141410): serine/threonine-protein phosphatase 2A 56 kDa regulatory subunit epsilon isoform isoform X1 [K11584]
  PPP2R5C (104144460): serine/threonine-protein phosphatase 2A 56 kDa regulatory subunit gamma isoform [K11584]
  PPP1CB (104144977): serine/threonine-protein phosphatase PP1-beta catalytic subunit [K06269; EC 3.1.3.16]
  PPP1CC (104138775): serine/threonine-protein phosphatase PP1-gamma catalytic subunit [K06269; EC 3.1.3.16]
  104139500: serine/threonine-protein phosphatase PP1-alpha catalytic subunit [K06269; EC 3.1.3.16]
  TNNC1 (104139424): troponin C, slow skeletal and cardiac muscles [K05865]
  TNNT2 (104139256): troponin T, cardiac muscle isoform X1 [K12045]
  TPM1 (104148345): tropomyosin alpha-1 chain [K10373]
  TPM2 (104147808): tropomyosin beta chain [K10374]
  TPM3 (104141350): tropomyosin alpha-3 chain isoform X1 [K09290]
  TPM4 (104146014): tropomyosin alpha-4 chain isoform X1 [K10375]
  ACTC1 (104145942): actin, alpha cardiac muscle 1 [K12314]
  104152862: actin, alpha skeletal muscle B-like [K12314]
  104147303: LOW QUALITY PROTEIN: myosin-6-like [K17751]
  MYL2 (104138774): myosin regulatory light chain 2, ventricular/cardiac muscle isoform [K10351]
  MYL3 (104150112): myosin light chain 3 isoform X1 [K12749]
  MYL4 (104144782): myosin light chain 4 [K12750]
  PLN (104148473): cardiac phospholamban [K05852]
  ATP2A3 (104146195): sarcoplasmic/endoplasmic reticulum calcium ATPase 3 isoform X1 [K05853; EC 7.2.2.10]
  ATP2A2 (104138890): sarcoplasmic/endoplasmic reticulum calcium ATPase 2 [K05853; EC 7.2.2.10]
  104142157: LOW QUALITY PROTEIN: sarcoplasmic/endoplasmic reticulum calcium ATPase 1-like [K05853; EC 7.2.2.10]
  AGT (104147665): angiotensinogen [K09821]
  AGTR1 (104153213): type-1 angiotensin II receptor [K04166]
  AGTR2 (104150627): type-2 angiotensin II receptor [K04167]
  ADRA1A (104138194): alpha-1A adrenergic receptor [K04135]
  ADRA1B (104151044): alpha-1B adrenergic receptor [K04136]
  ADRA1D (104148588): alpha-1D adrenergic receptor [K04137]
  GNAQ (104146280): guanine nucleotide-binding protein G(q) subunit alpha [K04634]
  PLCB1 (104143465): 1-phosphatidylinositol 4,5-bisphosphate phosphodiesterase beta-1 [K05858; EC 3.1.4.11]
  PLCB4 (104143466): 1-phosphatidylinositol 4,5-bisphosphate phosphodiesterase beta-4 isoform X1 [K05858; EC 3.1.4.11]
  PLCB2 (104141500): 1-phosphatidylinositol 4,5-bisphosphate phosphodiesterase beta-2 [K05858; EC 3.1.4.11]
  PRKCA (104146830): protein kinase C alpha type [K02677; EC 2.7.11.13]
  104144384: protein phosphatase 1 regulatory subunit 1A-like [K08050]
  MAPK1 (104138865): LOW QUALITY PROTEIN: mitogen-activated protein kinase 1 [K04371; EC 2.7.11.24]
  RPS6KA5 (104153783): ribosomal protein S6 kinase alpha-5 isoform X1 [K04445; EC 2.7.11.1]
  CREB1 (104144009): cyclic AMP-responsive element-binding protein 1 [K05870]
  ATF2 (104148543): cyclic AMP-dependent transcription factor ATF-2 [K04450]
  ATF4 (104137883): cyclic AMP-dependent transcription factor ATF-4 [K04374]
  CREB3L3 (104145778): cyclic AMP-responsive element-binding protein 3-like protein 3 [K09048]
  CREB3L1 (104150371): cyclic AMP-responsive element-binding protein 3-like protein 1 isoform X1 [K09048]
  CREB3 (104147765): cyclic AMP-responsive element-binding protein 3 [K09048]
  CREB3L2 (104147316): cyclic AMP-responsive element-binding protein 3-like protein 2 isoform X1 [K09048]
  CREB5 (104145130): cyclic AMP-responsive element-binding protein 5 [K09047]
  CREM (104150011): cAMP-responsive element modulator isoform X1 [K09052]
  BCL2 (104145935): apoptosis regulator Bcl-2 [K02161]
  RAPGEF3 (104144388): rap guanine nucleotide exchange factor 3 [K08014]
  RAPGEF4 (104148529): rap guanine nucleotide exchange factor 4 isoform X1 [K04351]
  MAPK11 (104151524): mitogen-activated protein kinase 11 [K04441; EC 2.7.11.24]
  MAPK12 (104151532): mitogen-activated protein kinase 12 [K04441; EC 2.7.11.24]
  MAPK13 (104139401): mitogen-activated protein kinase 13 [K04441; EC 2.7.11.24]
  MAPK14 (104139403): mitogen-activated protein kinase 14 [K04441; EC 2.7.11.24]
  GNAI3 (104142540): guanine nucleotide-binding protein G(k) subunit alpha [K04630]
  GNAI1 (104147642): guanine nucleotide-binding protein G(i) subunit alpha-1 [K04630]
  GNAI2 (104142892): guanine nucleotide-binding protein G(i) subunit alpha-2 [K04630]
  PIK3CG (104138394): phosphatidylinositol 4,5-bisphosphate 3-kinase catalytic subunit gamma isoform [K21289; EC 2.7.1.153]
  PIK3R6 (104143273): phosphoinositide 3-kinase regulatory subunit 6 isoform X1 [K21290]
  PIK3R5 (104143318): phosphoinositide 3-kinase regulatory subunit 5 isoform X1 [K21290]
  AKT3 (104150063): RAC-gamma serine/threonine-protein kinase isoform X1 [K04456; EC 2.7.11.1]
  AKT2 (104141153): RAC-beta serine/threonine-protein kinase [K04456; EC 2.7.11.1]
  AKT1 (104144489): RAC-alpha serine/threonine-protein kinase [K04456; EC 2.7.11.1]

The pathway described above: Adrenergic signaling in cardiomyocytes - Struthio camelus australis (South African ostrich)
KEGG pathway scam04261
Class: Organismal Systems > Circulatory system
